Glycogen biosynthesis in Fervidobacterium gondwanense DSM 13020

Class: Glycan biosynthesis. Proteins placed by automatic annotation (unreviewed entries).

Member: glucose-1-phosphate adenylyltransferase (EC 2.7.7.27). Genes: glgC (SAMN02745226_00162, A0A1M7RU39)
  alpha-D-glucose 1-phosphate + ATP + H(+) = ADP-alpha-D-glucose + diphosphate [RHEA:12120]
Member: starch synthase (EC 2.4.1.21). Genes: glgA (SAMN02745226_01526, A0A1M7T4Q8)
  [(1->4)-alpha-D-glucosyl](n) + ADP-alpha-D-glucose = [(1->4)-alpha-D-glucosyl](n+1) + ADP + H(+) [RHEA:18189]
